One subsystem of AGORA2 Salmonella enterica subsp enterica serovar Typhimurium ATCC 14028, a genome-scale metabolic model of Salmonella enterica subsp enterica serovar Typhimurium ATCC 14028, version 2.01: 9 reactions and 9 genes.

- 5-amino-1-(5-phospho-D-ribosyl)imidazole + H2O → 4-Amino-5-hydroxymethyl-2-methylpyrimidine + glycolaldehyde + 0.5 O2 + phosphate in the cytosol. 4-amino-5-hydroxymethyl-2-methylpyrimidine synthetase, encoded by Salmonella_enterica_subsp_enterica_serovar_Typhimurium_ATCC_14028.fna.RAST.CDS.4570.
- 4-Amino-5-hydroxymethyl-2-methylpyrimidine + ATP → 4-Amino-2-methyl-5-phosphomethylpyrimidine + ADP + H+ in the cytosol. hydroxymethylpyrimidine kinase (ATP) (EC 2.7.1.49), encoded by Salmonella_enterica_subsp_enterica_serovar_Typhimurium_ATCC_14028.fna.RAST.CDS.2324.
- 4-Amino-2-methyl-5-phosphomethylpyrimidine + ATP → 2-Methyl-4-amino-5-hydroxymethylpyrimidine diphosphate + ADP in the cytosol. phosphomethylpyrimidine kinase (EC 2.7.4.7), encoded by Salmonella_enterica_subsp_enterica_serovar_Typhimurium_ATCC_14028.fna.RAST.CDS.2324.
- 2-Methyl-4-amino-5-hydroxymethylpyrimidine diphosphate + 4-Methyl-5-(2-phosphoethyl)-thiazole + H+ → Diphosphate + Thiamin monophosphate in the cytosol. thiamine-phosphate diphosphorylase (EC 2.5.1.3), encoded by Salmonella_enterica_subsp_enterica_serovar_Typhimurium_ATCC_14028.fna.RAST.CDS.4571.
- ATP + Thiamin monophosphate → ADP + Thiamine diphosphate in the cytosol. thiamine-phosphate kinase (EC 2.7.4.16), encoded by Salmonella_enterica_subsp_enterica_serovar_Typhimurium_ATCC_14028.fna.RAST.CDS.3664.
- 5-amino-1-(5-phospho-D-ribosyl)imidazole + H2O + NAD+ → 4-Amino-2-methyl-5-phosphomethylpyrimidine + 2 Formate + 3 H+ + NADH in the cytosol. 4-amino-2-methyl-5-phosphomethylpyrimidine synthetase, no gene assigned.
- 4-Methyl-5-(2-hydroxyethyl)-thiazole + ATP → 4-Methyl-5-(2-phosphoethyl)-thiazole + ADP + H+ in the cytosol. hydroxyethylthiazole kinase (EC 2.7.1.50), encoded by Salmonella_enterica_subsp_enterica_serovar_Typhimurium_ATCC_14028.fna.RAST.CDS.2325.
- ATP + L-cysteine + 1-deoxy-D-xylulose 5-phosphate + L-tyrosine → 4-Hydroxy-benzyl alcohol + 4-Methyl-5-(2-phosphoethyl)-thiazole + L-alanine + AMP + CO2 + H2O + H+ + Diphosphate in the cytosol. thiazole phosphate synthesis, encoded by Salmonella_enterica_subsp_enterica_serovar_Typhimurium_ATCC_14028.fna.RAST.CDS.4574 and unknown gene and Salmonella_enterica_subsp_enterica_serovar_Typhimurium_ATCC_14028.fna.RAST.CDS.4572 and Salmonella_enterica_subsp_enterica_serovar_Typhimurium_ATCC_14028.fna.RAST.CDS.4573 and unknown genes.
- ATP + Thiamin → ADP + H+ + Thiamin monophosphate in the cytosol. thiamine kinase (EC 2.7.1.89), encoded by Salmonella_enterica_subsp_enterica_serovar_Typhimurium_ATCC_14028.fna.RAST.CDS.2885.

Genes: Salmonella_enterica_subsp_enterica_serovar_Typhimurium_ATCC_14028.fna.RAST.CDS.4570, Salmonella_enterica_subsp_enterica_serovar_Typhimurium_ATCC_14028.fna.RAST.CDS.2325, Salmonella_enterica_subsp_enterica_serovar_Typhimurium_ATCC_14028.fna.RAST.CDS.2324, Salmonella_enterica_subsp_enterica_serovar_Typhimurium_ATCC_14028.fna.RAST.CDS.4574, Salmonella_enterica_subsp_enterica_serovar_Typhimurium_ATCC_14028.fna.RAST.CDS.4572, Salmonella_enterica_subsp_enterica_serovar_Typhimurium_ATCC_14028.fna.RAST.CDS.4573, Salmonella_enterica_subsp_enterica_serovar_Typhimurium_ATCC_14028.fna.RAST.CDS.2885, Salmonella_enterica_subsp_enterica_serovar_Typhimurium_ATCC_14028.fna.RAST.CDS.3664, Salmonella_enterica_subsp_enterica_serovar_Typhimurium_ATCC_14028.fna.RAST.CDS.4571

Subsystem: Thiamine metabolism